Organism: Solanum tuberosum
Source: MapMan bin assignment (Mercator4 v7, UniTato)

2 (3):
Soltu.DM.01G018340, Soltu.DM.01G025250, Soltu.DM.06G026640

1 (2):
Soltu.DM.03G031200, Soltu.DM.08G004990

MapMan bin: 25 > 5 > 8
Identifier: 25.5.8
Parent bin: Nutrient uptake > other micronutrient homeostasis
Child terms with annotated genes: 25 > 5 > 8 > 2 (3); 25 > 5 > 8 > 1 (2)
